Organism: Digitaria exilis
Source: MapMan bin assignment (PLAZA 5.0)

Genes assigned to this bin (2):
- Dexi4A01G0003560
- Dexi4B01G0003720

MapMan bin: DNA damage response > homologous recombination repair (HR) > BRCC DNA-damage response complex > component NBA1
Identifier: 14.3.2.5
Parent bin: DNA damage response > homologous recombination repair (HR) > BRCC DNA-damage response complex
